KDO(2)-lipid A biosynthesis in Aurantiacibacter aquimixticola

Class: Glycolipid biosynthesis. Proteins placed by automatic annotation (unreviewed entries).

Other members. Genes: acpP (D6201_02470, A0A419RRE7)
